# Cell cycle organisation > mitosis and meiosis > meiotic recombination > meiotic exit

Organism: Marchantia polymorpha
Source: MapMan bin assignment (PLAZA 5.0)

Cell cycle organisation > mitosis and meiosis > meiotic recombination > meiotic exit > meiotic exit regulator (MS5/TDM1) (1):
Mapoly0039s0109

Identifier: 13.3.5.6
Parent bin: Cell cycle organisation > mitosis and meiosis > meiotic recombination
Child terms with annotated genes: Cell cycle organisation > mitosis and meiosis > meiotic recombination > meiotic exit > meiotic exit regulator (MS5/TDM1) (1)
